Pathway: Citrate cycle (TCA cycle) - Candidatus Nitrospira allomarina
KEGG pathway nall00020
Organism: Candidatus Nitrospira allomarina (Prokaryotes > Bacteria > Nitrospirota > Nitrospira)
The steps and any description are KEGG's general ones. This genome's genes are matched to them by orthology.
Class: Metabolism > Carbohydrate metabolism

The citrate cycle (TCA cycle, Krebs cycle) is an important aerobic pathway for the final steps of the oxidation of carbohydrates and fatty acids. The cycle starts with acetyl-CoA, the activated form of acetate, derived from glycolysis and pyruvate oxidation for carbohydrates and from beta oxidation of fatty acids. The two-carbon acetyl group in acetyl-CoA is transferred to the four-carbon compound of oxaloacetate to form the six-carbon compound of citrate. In a series of reactions two carbons in citrate are oxidized to CO2 and the reaction pathway supplies NADH for use in the oxidative phosphorylation and other metabolic processes. The pathway also supplies important precursor metabolites including 2-oxoglutarate. At the end of the cycle the remaining four-carbon part is transformed back to oxaloacetate. According to the genome sequence data, many organisms seem to lack genes for the full cycle, but contain genes for specific segments.

## Citrate cycle, first carbon oxidation, oxaloacetate => 2-oxoglutarate (module M00010, complete in this genome)
(1) Oxaloacetate + Acetyl-CoA <=> Citrate. Citrate + CoA <=> Acetyl-CoA + H2O + Oxaloacetate (R00351, EC 2.3.3.1, 2.3.3.5). Catalysed by citrate synthase: PP769_13880, PP769_17875.
(2) Citrate <=> Isocitrate. Citrate <=> cis-Aconitate + H2O (R01325, EC 4.2.1.3). Catalysed by aconitate hydratase: PP769_02530. Then: Isocitrate <=> cis-Aconitate + H2O (R01900, EC 4.2.1.3). Catalysed by aconitate hydratase: PP769_02530. Alternatively: Citrate <=> Isocitrate (R01324, EC 4.2.1.3). Catalysed by aconitate hydratase: PP769_02530.
(3) Isocitrate => 2-Oxoglutarate. Isocitrate + NADP+ <=> Oxalosuccinate + NADPH + H+ (R01899, EC 1.1.1.42). Catalysed by isocitrate dehydrogenase: PP769_02550. Then: Oxalosuccinate <=> 2-Oxoglutarate + CO2 (R00268, EC 1.1.1.42). Catalysed by isocitrate dehydrogenase: PP769_02550. Alternatively: Isocitrate + NADP+ <=> 2-Oxoglutarate + CO2 + NADPH + H+ (R00267, EC 1.1.1.42). Catalysed by isocitrate dehydrogenase: PP769_02550.

## Pyruvate oxidation, pyruvate => acetyl-CoA (module M00307, complete in this genome)
(1) Pyruvate + Thiamin diphosphate => 2-(alpha-Hydroxyethyl)thiamine diphosphate. Pyruvate + Thiamin diphosphate <=> 2-(alpha-Hydroxyethyl)thiamine diphosphate + CO2 (R00014, EC 1.2.4.1). Catalysed by pyruvate dehydrogenase E1 component subunit alpha: pdhA (PP769_18925); pyruvate dehydrogenase E1 component subunit beta: PP769_18920.
(2) 2-(alpha-Hydroxyethyl)thiamine diphosphate + Enzyme N6-(lipoyl)lysine <=> [Dihydrolipoyllysine-residue acetyltransferase] S-acetyldihydrolipoyllysine + Thiamin diphosphate (R03270, EC 1.2.4.1). Catalysed by pyruvate dehydrogenase E1 component subunit alpha: pdhA; pyruvate dehydrogenase E1 component subunit beta: PP769_18920.
(3) [Dihydrolipoyllysine-residue acetyltransferase] S-acetyldihydrolipoyllysine <=> Acetyl-CoA + Enzyme N6-(dihydrolipoyl)lysine. Acetyl-CoA + Enzyme N6-(dihydrolipoyl)lysine <=> CoA + [Dihydrolipoyllysine-residue acetyltransferase] S-acetyldihydrolipoyllysine (R02569, EC 2.3.1.12). Catalysed by pyruvate dehydrogenase E2 component (dihydrolipoyllysine-residue acetyltransferase): PP769_18915.
Alternative to steps 1-3: Pyruvate => Acetyl-CoA. Pyruvate + CoA + NAD+ <=> Acetyl-CoA + CO2 + NADH + H+ (R00209, EC 1.2.1.104). Catalysed by pyruvate dehydrogenase E1 component subunit alpha: pdhA; pyruvate dehydrogenase E1 component subunit beta: PP769_18920; dihydrolipoyl dehydrogenase: lpdA (PP769_15565); pyruvate dehydrogenase E2 component (dihydrolipoyllysine-residue acetyltransferase): PP769_18915. Alternatively: 2 Reduced ferredoxin + Acetyl-CoA + CO2 + 2 H+ <=> 2 Oxidized ferredoxin + Pyruvate + CoA (R01196, EC 1.2.7.1). Catalysed by pyruvate ferredoxin oxidoreductase alpha subunit: PP769_02325, PP769_02605, porA (PP769_09420); pyruvate ferredoxin oxidoreductase beta subunit: PP769_02320, PP769_02625, PP769_09425; pyruvate ferredoxin oxidoreductase delta subunit: PP769_02310; pyruvate ferredoxin oxidoreductase gamma subunit: PP769_02315, PP769_02620, PP769_09415.
(4) Enzyme N6-(dihydrolipoyl)lysine <=> Enzyme N6-(lipoyl)lysine. Enzyme N6-(dihydrolipoyl)lysine + NAD+ <=> Enzyme N6-(lipoyl)lysine + NADH + H+ (R07618, EC 1.8.1.4). Catalysed by dihydrolipoyl dehydrogenase: lpdA.

## Citrate cycle (TCA cycle, Krebs cycle) (module M00009, partly present)
(1) Acetyl-CoA + Oxaloacetate <=> Citrate. Reaction R00351 (PP769_13880, PP769_17875), as in step 1 of module M00010.
(2) Citrate <=> Isocitrate. Reaction R01325 (PP769_02530), as in step 2 of module M00010. Then: Reaction R01900 (PP769_02530), as in step 2 of module M00010. Alternatively: Reaction R01324 (PP769_02530), as in step 2 of module M00010.
(3) Isocitrate => 2-Oxoglutarate. Reaction R01899 (PP769_02550), as in step 3 of module M00010. Then: Reaction R00268 (PP769_02550), as in step 3 of module M00010. Alternatively: Reaction R00267 (PP769_02550), as in step 3 of module M00010.
(4) 2-Oxoglutarate + Enzyme N6-(lipoyl)lysine => [Dihydrolipoyllysine-residue succinyltransferase] S-succinyldihydrolipoyllysine. Reaction R00621 then R03316 or R01700. No gene is listed for this step.
(5) [Dihydrolipoyllysine-residue succinyltransferase] S-succinyldihydrolipoyllysine <=> Succinyl-CoA + Enzyme N6-(dihydrolipoyl)lysine. Reaction R02570. No gene is listed for this step.
(6) Enzyme N6-(dihydrolipoyl)lysine <=> Enzyme N6-(lipoyl)lysine. Reaction R07618 (lpdA), as in step 4 of module M00307.
(7) Succinyl-CoA <=> Succinate. ATP + Succinate + CoA <=> ADP + Orthophosphate + Succinyl-CoA (R00405, EC 6.2.1.5). Catalysed by succinyl-CoA synthetase alpha subunit: sucD (PP769_02510); succinyl-CoA synthetase beta subunit: sucC (PP769_02515).
(8) Succinate <=> Fumarate. Quinone + Succinate <=> Hydroquinone + Fumarate (R02164, EC 1.3.5.1). Catalysed by succinate dehydrogenase flavoprotein subunit: PP769_17880; succinate dehydrogenase iron-sulfur subunit: sdhB (PP769_17885); succinate dehydrogenase cytochrome b subunit: PP769_17890.
(9) Fumarate <=> (S)-Malate. (S)-Malate <=> Fumarate + H2O (R01082, EC 4.2.1.2). Catalysed by fumarate hydratase, class I: PP769_17345; fumarate hydratase, class II: fumC (PP769_01615).
(10) (S)-Malate <=> Oxaloacetate. (S)-Malate + NAD+ <=> Oxaloacetate + NADH + H+ (R00342, EC 1.1.1.37). Catalysed by malate dehydrogenase: mdh (PP769_01365).

## Further reactions
Acetyl-CoA + Oxaloacetate <=> Citrate. ATP + Citrate + CoA <=> ADP + Orthophosphate + Acetyl-CoA + Oxaloacetate (R00352, EC 2.3.3.8). Catalysed by ATP-citrate lyase alpha-subunit: PP769_02535; ATP-citrate lyase beta-subunit: PP769_02540.
Pyruvate => Oxaloacetate. ATP + Pyruvate + HCO3- <=> ADP + Orthophosphate + Oxaloacetate (R00344, EC 6.4.1.1). Catalysed by pyruvate carboxylase subunit A: PP769_14155; pyruvate carboxylase subunit B: oadA (PP769_14150).

## Compounds on the reference map, across all species
Pyruvate; Acetyl-CoA; 2-Oxoglutarate; Oxaloacetate; Succinate; Thiamin diphosphate; Phosphoenolpyruvate; Succinyl-CoA; Fumarate; (S)-Malate; Citrate; Isocitrate; cis-Aconitate; 2-(alpha-Hydroxyethyl)thiamine diphosphate; Oxalosuccinate; 3-Carboxy-1-hydroxypropyl-ThPP; Enzyme N6-(lipoyl)lysine; Enzyme N6-(dihydrolipoyl)lysine; [Dihydrolipoyllysine-residue succinyltransferase] S-succinyldihydrolipoyllysine; [Dihydrolipoyllysine-residue acetyltransferase] S-acetyldihydrolipoyllysine

## Modules complete in this genome
Citrate cycle, first carbon oxidation, oxaloacetate => 2-oxoglutarate (M00010)
Pyruvate oxidation, pyruvate => acetyl-CoA (M00307)
Methylcitrate cycle (M00982)

## Related pathways
Glycolysis / Gluconeogenesis; Ascorbate and aldarate metabolism; Fatty acid biosynthesis; Fatty acid degradation; Oxidative phosphorylation; Arginine biosynthesis; Alanine, aspartate and glutamate metabolism; Valine, leucine and isoleucine degradation; Tyrosine metabolism; D-Amino acid metabolism; Glyoxylate and dicarboxylate metabolism
